Organism: Nocardioides marinisabuli. Proteins placed by automatic annotation (unreviewed entries).

Sub-pathway: sn-glycerol 3-phosphate from glycerol
Step 1 of 1: glycerol kinase (EC 2.7.1.30). Genes: glpK (BKA08_002594, A0A7Y9JRK9)
  glycerol + ATP = sn-glycerol 3-phosphate + ADP + H(+) [RHEA:21644]

Pathway: glycerol degradation via glycerol kinase pathway (polyol metabolism) in Nocardioides marinisabuli.
